Glycolysis in Natronosalvus vescus CGA3

Genome GCF_023973145.1 (Euryarchaeota); 10 of 18 orthologous groups present.

- Pgi, Glucose-6-phosphate isomerase (COG0166; EC 5.3.1.9): NGM68_RS10810 (WP_252698139.1, 433 aa)
- RbsK, 6-phosphofructokinase, ribokinase family (COG0524; EC 2.7.1.11): NGM68_RS06770 (WP_252700885.1, 295 aa), NGM68_RS06880 (WP_252700907.1, 323 aa), NGM68_RS11340 (WP_252698239.1, 317 aa), NGM68_RS15190 (WP_252699077.1, 317 aa)
- Pfk2, ADP-dependent 6-phosphofructokinase (COG4809; EC 2.7.1.146): NGM68_RS05310 (WP_252700607.1, 462 aa)
- FbaB, Fructose bisphosphate aldolase, class IA (COG1830; EC 4.1.2.13): NGM68_RS04580 (WP_252700471.1, 262 aa), NGM68_RS05775 (WP_252700693.1, 265 aa)
- TpiA, Triosephosphate isomerase (COG0149; EC 5.3.1.1): NGM68_RS17885 (WP_252699574.1, 214 aa)
- GapA, Glyceraldehyde-3-phosphate dehydrogenase (COG0057; EC 1.2.1.12): NGM68_RS11080 (WP_252698192.1, 355 aa), NGM68_RS11085 (WP_252698193.1, 357 aa)
- Pgk, 3-phosphoglycerate kinase (COG0126; EC 2.7.2.3): NGM68_RS11090 (WP_252698194.1, 403 aa)
- GpmI, Phosphoglycerate mutase, BPG-independent (COG0696; EC 5.4.2.12): NGM68_RS03165 (WP_252700200.1, 507 aa)
- Eno, Enolase (COG0148; EC 4.2.1.11): NGM68_RS14370 (WP_252698926.1, 401 aa)
- PykF, Pyruvate kinase (COG0469; EC 2.7.1.40): NGM68_RS05160 (WP_252700579.1, 585 aa)
Not found in this genome: Glk (COG0837), Hxk (COG5026), OxdD (COG2140), PfkA (COG0205), Fba (COG0191), Fba1 (COG3588), GpmA (COG0588), ApgM (COG3635)
